# Breast cancer - Pan troglodytes (chimpanzee)
KEGG pathway ptr05224
Organism: Pan troglodytes (chimpanzee) (Eukaryotes > Animals > Mammals > Primates)
The steps and any description are KEGG's general ones. This genome's genes are matched to them by orthology.
Class: Human Diseases > Cancer: specific types

Breast cancer is the leading cause of cancer death among women worldwide. The vast majority of breast cancers are carcinomas that originate from cells lining the milk-forming ducts of the mammary gland. The molecular subtypes of breast cancer, which are based on the presence or absence of hormone receptors (estrogen and progesterone subtypes) and human epidermal growth factor receptor-2 (HER2), include: hormone receptor positive and HER2 negative (luminal A subtype), hormone receptor positive and HER2 positive (luminal B subtype), hormone receptor negative and HER2 positive (HER2 positive), and hormone receptor negative and HER2 negative (basal-like or triple-negative breast cancers (TNBCs)). Hormone receptor positive breast cancers are largely driven by the estrogen/ER pathway. In HER2 positive breast tumours, HER2 activates the PI3K/AKT and the RAS/RAF/MAPK pathways, and stimulate cell growth, survival and differentiation. In patients suffering from TNBC, the deregulation of various signalling pathways (Notch and Wnt/beta-catenin), EGFR protein have been confirmed. In the case of breast cancer only 8% of all cancers are hereditary, a phenomenon linked to genetic changes in BRCA1 or BRCA2. Somatic mutations in only three genes (TP53, PIK3CA and GATA3) occurred at >10% incidence across all breast cancers.

Interactions and regulation (reference wiring, genes placed by orthology)
  Key: -> activation, -| inhibition, => induced expression, =| repressed expression, --- binding, -+- dissociation, ..> indirect effect, -/- lost interaction, ... state change.
  Estradiol-17beta --- the complex of NCOA1/NCOA3 + FOS/JUN/SP1 + ESR1/ESR2
  ESR1/ESR2 => CCND1; MYC
  Estradiol-17beta --- ESR1/ESR2
  Progesterone --- PGR
  Estradiol-17beta --- the complex of NCOA1/NCOA3 + ESR1/ESR2
  Progesterone --- the complex of PGR + NCOA1/NCOA3
  FGF1 group (FGF1, FGF2, FGF8, FGF13, FGF3, FGF22, FGF21, FGF12, FGF5, FGF10, FGF17, FGF16, FGF14, FGF18, FGF20, FGF9, FGF7, FGF23, FGF6, FGF19, FGF4, FGF11) -> FGFR1
  FGFR1 -> SHC1 group (SHC1, SHC2, SHC3, SHC4); PIK3CD group (PIK3CD, PIK3CA, PIK3CB, PIK3R2, PIK3R3, PIK3R1)
  SHC1 group -> GRB2
  GRB2 -> SOS2/SOS1
  SOS2/SOS1 -> HRAS/KRAS/NRAS
  HRAS/KRAS/NRAS -> ARAF/BRAF/RAF1
  ARAF/BRAF/RAF1 -> MAP2K1/MAP2K2/100611792 [MAP2K2] (phosphorylation)
  MAP2K1/MAP2K2/100611792 [MAP2K2] -> MAPK3/MAPK1 (phosphorylation)
  PIK3CD group -> Phosphatidylinositol-3,4,5-trisphosphate
  Phosphatidylinositol-3,4,5-trisphosphate -> AKT3/AKT2/AKT1
  AKT3/AKT2/AKT1 -> MTOR (indirect effect)
  MTOR -> RPS6KB1/RPS6KB2
  ERBB2 -> SHC1 group; PIK3CD group
  PTEN/107976636 [PTEN] -| Phosphatidylinositol-3,4,5-trisphosphate (dephosphorylation)
  PGR => WNT1/WNT4; TNFSF11
  IGF1 -> IGF1R
  IGF1R -> SHC1 group; PIK3CD group
  EGF -> EGFR
  EGFR -> SHC1 group; PIK3CD group
  TP53 -/- CDKN1A; GADD45A/GADD45G/GADD45B; BAX; BAK1; DDB2; POLK
  the complex of CDK4/CDK6 + CCND1 phosphorylates RB1
  RB1 -+- E2F1/E2F2/E2F3
  JAG1/JAG2 -> NOTCH1 group (NOTCH1, NOTCH2, NOTCH3, NOTCH4)
  NOTCH1 group => ERBB2; HES1/HES5; HEY1/HEY2/HEYL; FLT4
  HES1/HES5 => CCND1; CDKN1A; MYC; NFKB2; ERBB2
  HEY1/HEY2/HEYL => CCND1; CDKN1A; MYC; NFKB2; ERBB2
  KIT -> SHC1 group; PIK3CD group
  DLL4/DLL1/DLL3 -> NOTCH1 group
  WNT2B group (WNT2B, WNT2, WNT3A, WNT3, WNT4, WNT5A, WNT5B, WNT6, WNT7B, WNT7A, WNT8B, WNT8A, WNT9B, WNT9A, WNT10B, WNT10A, WNT11, WNT16, WNT1) -> the complex of LRP5/LRP6 + FZD7 group (FZD7, FZD1, FZD2, FZD3, FZD4, FZD8, FZD5, FZD6, FZD10, FZD9)
  FZD7 group -> DVL2/DVL1/DVL3
  DVL2/DVL1/DVL3 -| GSK3B
  GSK3B -| CTNNB1 (phosphorylation)
  GSK3B --- AXIN1/AXIN2
  AXIN1/AXIN2 --- APC2/APC
  CTNNB1 --- CSNK1A1/CSNK1A1L/129137198 [CSNK1A]
  CTNNB1 -> TCF7 group (TCF7, TCF7L1, TCF7L2, LEF1)
  TCF7 group => MYC; CCND1
  FRAT1/FRAT2 --- DVL2/DVL1/DVL3

Genes
  WNT2B (457103): protein Wnt-2b [K00182]
  WNT2 (463673): protein Wnt-2 precursor [K00182]
  WNT3A (100615247): protein Wnt-3a isoform X2 [K00312]
  WNT3 (107966366): proto-oncogene Wnt-3 [K00312]
  WNT4 (469212): protein Wnt-4 [K00408]
  WNT5A (460458): protein Wnt-5a isoform X1 [K00444]
  WNT5B (467191): protein Wnt-5b isoform X5 [K00444]
  WNT6 (742467): protein Wnt-6 isoform X1 [K00445]
  WNT7B (104003805): protein Wnt-7b isoform X1 [K00572]
  WNT7A (749914): protein Wnt-7a isoform X1 [K00572]
  WNT8B (466182): protein Wnt-8b isoform X2 [K00714]
  WNT8A (471645): protein Wnt-8a isoform X1 [K00714]
  PIK3CD (457922): phosphatidylinositol 4,5-bisphosphate 3-kinase catalytic subunit delta isoform isoform X1 [K00922; EC 2.7.1.153]
  PIK3CA (460858): phosphatidylinositol 4,5-bisphosphate 3-kinase catalytic subunit alpha isoform [K00922; EC 2.7.1.153]
  PIK3CB (471079): phosphatidylinositol 4,5-bisphosphate 3-kinase catalytic subunit beta isoform isoform X1 [K00922; EC 2.7.1.153]
  WNT9B (468296): protein Wnt-9b isoform X1 [K01064]
  WNT9A (469697): protein Wnt-9a isoform X2 [K01064]
  107976636: LOW QUALITY PROTEIN: phosphatidylinositol 3,4,5-trisphosphate 3-phosphatase and dual-specificity protein phosphatase PTEN-like [K01110; EC 3.1.3.16, 3.1.3.48, 3.1.3.67]
  PTEN (466142): phosphatidylinositol 3,4,5-trisphosphate 3-phosphatase and dual-specificity protein phosphatase PTEN isoform X1 [K01110; EC 3.1.3.16, 3.1.3.48, 3.1.3.67]
  WNT10B (451870): protein Wnt-10b [K01357]
  WNT10A (459952): protein Wnt-10a [K01357]
  WNT11 (451431): protein Wnt-11 [K01384]
  WNT16 (737375): protein Wnt-16 isoform X2 [K01558]
  APC2 (455551): adenomatous polyposis coli protein 2 isoform X1 [K02085]
  APC (461999): adenomatous polyposis coli protein isoform X10 [K02085]
  CDK4 (452025): cyclin-dependent kinase 4 [K02089; EC 2.7.11.22]
  CDK6 (746968): cyclin-dependent kinase 6 isoform X1 [K02091; EC 2.7.11.22]
  CTNNB1 (450183): catenin beta-1 isoform X1 [K02105]
  AXIN1 (453789): axin-1 isoform X1 [K02157]
  BAX (747093): apoptosis regulator BAX isoform X1 [K02159]
  FZD2 (454731): frizzled-2 [K02235]
  FZD3 (472726): frizzled-3 [K02329]
  DVL2 (455236): segment polarity protein dishevelled homolog DVL-2 isoform X1 [K02353]
  DVL1 (457191): segment polarity protein dishevelled homolog DVL-1 [K02353]
  DVL3 (460882): segment polarity protein dishevelled homolog DVL-3 isoform X1 [K02353]
  FZD4 (466732): frizzled-4 isoform X1 [K02354]
  FZD8 (466040): frizzled-8 [K02375]
  FZD5 (470627): frizzled-5 [K02375]
  FZD6 (464327): frizzled-6 [K02376]
  FZD7 (459881): frizzled-7 [K02432]
  FZD1 (463524): frizzled-1 [K02432]
  NOTCH1 (464865): neurogenic locus notch homolog protein 1 isoform X3 [K02599]
  TCF7 (745839): LOW QUALITY PROTEIN: transcription factor 7 [K02620]
  PIK3R2 (455855): phosphatidylinositol 3-kinase regulatory subunit beta [K02649]
  PIK3R3 (456565): phosphatidylinositol 3-kinase regulatory subunit gamma isoform X2 [K02649]
  PIK3R1 (461836): phosphatidylinositol 3-kinase regulatory subunit alpha isoform X2 [K02649]
  HRAS (466302): GTPase HRas isoform X1 [K02833]
  FZD10 (467160): frizzled-10 [K02842]
  FZD9 (472405): frizzled-9 [K02842]
  LRP5 (451380): low-density lipoprotein receptor-related protein 5 isoform X1 [K03068]
  LRP6 (465295): low-density lipoprotein receptor-related protein 6 isoform X1 [K03068]
  FRAT1 (466169): proto-oncogene FRAT1 [K03069]
  GSK3B (100616510): glycogen synthase kinase-3 beta isoform X1 [K03083; EC 2.7.11.26]
  FRAT2 (466170): GSK-3-binding protein FRAT2 [K03096]
  SOS2 (452897): son of sevenless homolog 2 isoform X1 [K03099]
  SOS1 (459171): son of sevenless homolog 1 isoform X2 [K03099]
  WNT1 (742674): proto-oncogene Wnt-1 [K03209]
  POLK (461803): DNA polymerase kappa isoform X3 [K03511; EC 2.7.7.7]
  EGF (461435): pro-epidermal growth factor isoform X3 [K04357]
  FGF8 (101056934): fibroblast growth factor 8 isoform X1 [K04358]
  FGF1 (462158): fibroblast growth factor 1 isoform X1 [K04358, K18496]
  FGF13 (465886): fibroblast growth factor 13 [K04358]
  FGF3 (466693): fibroblast growth factor 3 [K04358]
  FGF22 (468631): fibroblast growth factor 22 isoform X2 [K04358]
  FGF21 (468948): fibroblast growth factor 21 [K04358, K22429]
  FGF12 (471041): fibroblast growth factor 12 [K04358]
  FGF5 (471190): fibroblast growth factor 5 [K04358]
  FGF10 (471553): fibroblast growth factor 10 [K04358]
  FGF17 (472708): fibroblast growth factor 17 isoform X1 [K04358]
  FGF16 (473676): fibroblast growth factor 16 [K04358]
  FGF2 (641462): fibroblast growth factor 2 [K04358, K18497]
  FGF14 (739338): fibroblast growth factor 14 [K04358]
  FGF18 (739611): fibroblast growth factor 18 [K04358]
  FGF20 (739665): fibroblast growth factor 20 [K04358]
  FGF9 (744731): fibroblast growth factor 9 [K04358]
  FGF7 (744975): fibroblast growth factor 7 [K04358]
  FGF23 (747164): fibroblast growth factor 23 [K04358, K22428]
  FGF6 (747181): fibroblast growth factor 6 [K04358]
  FGF19 (747710): fibroblast growth factor 19 [K04358, K22603]
  FGF4 (747727): fibroblast growth factor 4 [K04358]
  FGF11 (748965): fibroblast growth factor 11 [K04358]
  EGFR (463415): epidermal growth factor receptor isoform X2 [K04361; EC 2.7.10.1]
  FGFR1 (464122): fibroblast growth factor receptor 1 isoform X1 [K04362; EC 2.7.10.1]
  GRB2 (737245): growth factor receptor-bound protein 2 [K04364]
  BRAF (463781): serine/threonine-protein kinase B-raf isoform X2 [K04365; EC 2.7.11.1]
  RAF1 (460182): RAF proto-oncogene serine/threonine-protein kinase isoform X2 [K04366; EC 2.7.11.1]
  MAP2K1 (450188): dual specificity mitogen-activated protein kinase kinase 1 [K04368; EC 2.7.12.2]
  100611792: dual specificity mitogen-activated protein kinase kinase 2-like [K04369; EC 2.7.12.2]
  MAP2K2 (456390): dual specificity mitogen-activated protein kinase kinase 2 isoform X1 [K04369; EC 2.7.12.2]
  MAPK3 (454037): mitogen-activated protein kinase 3 isoform X1 [K04371; EC 2.7.11.24]
  MAPK1 (458680): mitogen-activated protein kinase 1 [K04371; EC 2.7.11.24]
  MYC (464393): myc proto-oncogene protein [K04377]
  FOS (453047): proto-oncogene c-Fos [K04379]
  AXIN2 (468301): axin-2 isoform X1 [K04385]
  GADD45A (456929): growth arrest and DNA damage-inducible protein GADD45 alpha isoform X2 [K04402]
  GADD45G (464585): growth arrest and DNA damage-inducible protein GADD45 gamma [K04402]
  GADD45B (744311): growth arrest and DNA damage-inducible protein GADD45 beta [K04402]
  JUN (456893): transcription factor AP-1 [K04448]
  TP53 (455214): cellular tumor antigen p53 isoform X2 [K04451]
  AKT3 (100609583): RAC-gamma serine/threonine-protein kinase [K04456; EC 2.7.11.1]
  AKT2 (456035): RAC-beta serine/threonine-protein kinase isoform X4 [K04456; EC 2.7.11.1]
  AKT1 (740898): RAC-alpha serine/threonine-protein kinase isoform X1 [K04456; EC 2.7.11.1]
  NFKB2 (450697): nuclear factor NF-kappa-B p100 subunit isoform X1 [K04469]
  TCF7L1 (744526): transcription factor 7-like 1 isoform X2 [K04490]
  TCF7L2 (450743): transcription factor 7-like 2 isoform X1 [K04491]
  LEF1 (461425): lymphoid enhancer-binding factor 1 isoform X5 [K04492]
  CCND1 (747442): G1/S-specific cyclin-D1 [K04503]
  SP1 (451939): transcription factor Sp1 isoform X1 [K04684]
  RPS6KB1 (468426): ribosomal protein S6 kinase beta-1 isoform X1 [K04688; EC 2.7.11.1]
  RPS6KB2 (746903): ribosomal protein S6 kinase beta-2 [K04688; EC 2.7.11.1]
  ERBB2 (454636): receptor tyrosine-protein kinase erbB-2 isoform X1 [K05083; EC 2.7.10.1]
  IGF1R (453676): insulin-like growth factor 1 receptor isoform X1 [K05087; EC 2.7.10.1]
  KIT (461316): mast/stem cell growth factor receptor Kit isoform X1 [K05091; EC 2.7.10.1]
  FLT4 (462339): vascular endothelial growth factor receptor 3 isoform X2 [K05097; EC 2.7.10.1]
  IGF1 (741055): insulin-like growth factor I isoform X6 [K05459]
  TNFSF11 (467353): tumor necrosis factor ligand superfamily member 11 [K05473]
  DLL4 (453344): delta-like protein 4 [K06051]
  DLL1 (465121): delta-like protein 1 isoform X2 [K06051]
  DLL3 (736571): delta-like protein 3 isoform X2 [K06051]
  JAG1 (748073): protein jagged-1 [K06052]
  HES1 (460942): transcription factor HES-1 [K06054]
  HES5 (107973860): transcription factor HES-5 isoform X1 [K06055]
  SHC1 (457351): SHC-transforming protein 1 isoform X7 [K06279]
  RB1 (452715): retinoblastoma-associated protein isoform X2 [K06618]
  E2F3 (471865): transcription factor E2F3 isoform X1 [K06620]
  CDKN1A (104001067): cyclin-dependent kinase inhibitor 1 isoform X2 [K06625]
  MTOR (457945): serine/threonine-protein kinase mTOR isoform X1 [K07203; EC 2.7.11.1]
  KRAS (473387): GTPase KRas isoform X1 [K07827]
  NRAS (742713): GTPase NRas [K07828]
  ESR1 (463079): estrogen receptor isoform X2 [K08550]
  ESR2 (452964): estrogen receptor beta isoform X1 [K08551]
  PGR (451502): progesterone receptor [K08556]
  BRCA2 (452526): breast cancer type 2 susceptibility protein isoform X1 [K08775]
  ARAF (100614256): serine/threonine-protein kinase A-Raf isoform X1 [K08845; EC 2.7.11.1]
  129137198: LOW QUALITY PROTEIN: casein kinase I-like [K08957; EC 2.7.11.1]
  CSNK1A1 (462182): casein kinase I isoform X4 [K08957; EC 2.7.11.1]
  CSNK1A1L (467264): casein kinase I [K08957; EC 2.7.11.1]
  HEY1 (464248): hairy/enhancer-of-split related with YRPW motif protein 1 isoform X1 [K09091]
  HEY2 (472118): hairy/enhancer-of-split related with YRPW motif protein 2 isoform X3 [K09091]
  HEYL (746218): hairy/enhancer-of-split related with YRPW motif-like protein isoform X1 [K09091]
  NCOA1 (459068): nuclear receptor coactivator 1 isoform X4 [K09101; EC 2.3.1.48]
  E2F2 (469153): transcription factor E2F2 isoform X2 [K09389]
  DDB2 (451165): DNA damage-binding protein 2 isoform X2 [K10140]
  BRCA1 (449497): breast cancer type 1 susceptibility protein homolog [K10605; EC 2.3.2.27]
  NCOA3 (458308): nuclear receptor coactivator 3 isoform X1 [K11256; EC 2.3.1.48]
  BAK1 (462616): bcl-2 homologous antagonist/killer [K14021]
  SHC2 (749831): LOW QUALITY PROTEIN: SHC-transforming protein 2 [K17447]
  SHC3 (450176): SHC-transforming protein 3 isoform X1 [K17448]
  SHC4 (453414): SHC-transforming protein 4 [K17449]
  E2F1 (107969994): transcription factor E2F1 [K17454]
  NOTCH2 (457173): neurogenic locus notch homolog protein 2 isoform X1 [K20994]
  NOTCH3 (455792): neurogenic locus notch homolog protein 3 isoform X1 [K20995]
  NOTCH4 (462587): neurogenic locus notch homolog protein 4 [K20996]
  JAG2 (453210): LOW QUALITY PROTEIN: protein jagged-2 [K21635]
